Proline degradation in Halalkalicoccus jeotgali B3

Genome GCF_000196895.1 (Euryarchaeota); 2 of 2 orthologous groups present.

- AdhE, Succinate-semialdehyde dehydrogenase (COG1012; EC 1.2.1.16): HACJB3_RS07715 (WP_008417641.1, 464 aa), HACJB3_RS10245 (WP_008416976.1, 488 aa), HACJB3_RS11020 (WP_008416761.1, 510 aa), HACJB3_RS14980 (WP_049934616.1, 104 aa), HACJB3_RS16725 (WP_008415598.1, 487 aa), HACJB3_RS17640 (WP_013199667.1, 461 aa)
- PutA, Proline dehydrogenase (COG0506; EC 1.5.5.2): HACJB3_RS01045 (WP_008418833.1, 278 aa)
